Alginate biosynthesis in Ralstonia insidiosa

Class: Glycan biosynthesis. Proteins placed by automatic annotation (unreviewed entries).

Other members. Genes: A9Y76_19595 (A0A192A2S4), A9Y76_19585 (A0A192A309), A9Y76_19590 (A0A192A6Y7)
